IMP biosynthesis via de novo pathway in Lutibacter agarilyticus

Class: Purine metabolism. Proteins placed by automatic annotation (unreviewed entries).

Sub-pathway: IMP from 5-formamido-1-(5-phospho-D-ribosyl)imidazole-4-carboxamide
Step 1 of 1: IMP cyclohydrolase (EC 3.5.4.10); phosphoribosylaminoimidazolecarboxamide formyltransferase (EC 2.1.2.3). Genes: purH (SAMN06265371_103395, A0A238WMT8)
  IMP + H2O = 5-formamido-1-(5-phospho-D-ribosyl)imidazole-4-carboxamide [RHEA:18445]
  (6R)-10-formyltetrahydrofolate + 5-amino-1-(5-phospho-beta-D-ribosyl)imidazole-4-carboxamide = 5-formamido-1-(5-phospho-D-ribosyl)imidazole-4-carboxamide + (6S)-5,6,7,8-tetrahydrofolate [RHEA:22192]

Sub-pathway: N(1)-(5-phospho-D-ribosyl)glycinamide from 5-phospho-alpha-D-ribose 1-diphosphate
Step 2 of 2: phosphoribosylamine--glycine ligase (EC 6.3.4.13). Genes: purD (SAMN06265371_102277, A0A238VZT1)
  5-phospho-beta-D-ribosylamine + glycine + ATP = N(1)-(5-phospho-beta-D-ribosyl)glycinamide + ADP + phosphate + H(+) [RHEA:17453]

Sub-pathway: N(2)-formyl-N(1)-(5-phospho-D-ribosyl)glycinamide from N(1)-(5-phospho-D-ribosyl)glycinamide (10-formyl THF route)
Step 1 of 1: phosphoribosylglycinamide formyltransferase 1 (EC 2.1.2.2). Genes: purN (SAMN06265371_102476, A0A238W6H9)
  N(1)-(5-phospho-beta-D-ribosyl)glycinamide + (6R)-10-formyltetrahydrofolate = N(2)-formyl-N(1)-(5-phospho-beta-D-ribosyl)glycinamide + (6S)-5,6,7,8-tetrahydrofolate + H(+) [RHEA:15053]

Sub-pathway: 5-amino-1-(5-phospho-D-ribosyl)imidazole from N(2)-formyl-N(1)-(5-phospho-D-ribosyl)glycinamide
Step 1 of 2: phosphoribosylformylglycinamidine synthase (EC 6.3.5.3). Genes: purL (SAMN06265371_10646, A0A238XIC0)
  N(2)-formyl-N(1)-(5-phospho-beta-D-ribosyl)glycinamide + L-glutamine + ATP + H2O = 2-formamido-N(1)-(5-O-phospho-beta-D-ribosyl)acetamidine + L-glutamate + ADP + phosphate + H(+) [RHEA:17129]
Step 2 of 2: phosphoribosylformylglycinamidine cyclo-ligase (EC 6.3.3.1). Genes: SAMN06265371_110140 (A0A238YTS3)
  2-formamido-N(1)-(5-O-phospho-beta-D-ribosyl)acetamidine + ATP = 5-amino-1-(5-phospho-beta-D-ribosyl)imidazole + ADP + phosphate + H(+) [RHEA:23032]

Sub-pathway: 5-amino-1-(5-phospho-D-ribosyl)imidazole-4-carboxylate from 5-amino-1-(5-phospho-D-ribosyl)imidazole (N5-CAIR route)
Step 1 of 2: 5-(carboxyamino)imidazole ribonucleotide synthase (EC 6.3.4.18). Genes: purK (SAMN06265371_1079, A0A238XSY6)
  5-amino-1-(5-phospho-beta-D-ribosyl)imidazole + hydrogencarbonate + ATP = 5-carboxyamino-1-(5-phospho-D-ribosyl)imidazole + ADP + phosphate + 2 H(+) [RHEA:19317]
Step 2 of 2: 5-(carboxyamino)imidazole ribonucleotide mutase (EC 5.4.99.18). Genes: purE (SAMN06265371_1078, A0A238XUY9)
  5-carboxyamino-1-(5-phospho-D-ribosyl)imidazole + H(+) = 5-amino-1-(5-phospho-D-ribosyl)imidazole-4-carboxylate [RHEA:13193]

Sub-pathway: 5-amino-1-(5-phospho-D-ribosyl)imidazole-4-carboxamide from 5-amino-1-(5-phospho-D-ribosyl)imidazole-4-carboxylate
Step 1 of 2: phosphoribosylaminoimidazolesuccinocarboxamide synthase (EC 6.3.2.6). Genes: purC (SAMN06265371_11077, A0A238YQS3)
  5-amino-1-(5-phospho-D-ribosyl)imidazole-4-carboxylate + L-aspartate + ATP = (2S)-2-[5-amino-1-(5-phospho-beta-D-ribosyl)imidazole-4-carboxamido]succinate + ADP + phosphate + 2 H(+) [RHEA:22628]
Step 2 of 2: adenylosuccinate lyase (EC 4.3.2.2). Genes: SAMN06265371_11154 (A0A238YX81)
  (2S)-2-[5-amino-1-(5-phospho-beta-D-ribosyl)imidazole-4-carboxamido]succinate = 5-amino-1-(5-phospho-beta-D-ribosyl)imidazole-4-carboxamide + fumarate [RHEA:23920]
  N(6)-(1,2-dicarboxyethyl)-AMP = fumarate + AMP [RHEA:16853]

Sub-pathway: formate from 10-formyl-5,6,7,8-tetrahydrofolate
Step 1 of 1: formyltetrahydrofolate deformylase (EC 3.5.1.10). Genes: purU (SAMN06265371_10976, A0A238YHX3)
  (6R)-10-formyltetrahydrofolate + H2O = (6S)-5,6,7,8-tetrahydrofolate + formate + H(+) [RHEA:19833]
